Organism: Malus domestica
Source: MapMan bin assignment (PLAZA 5.0)

Genes assigned to this bin (6):
MD02G1185400, MD05G1100600, MD10G1105800, MD12G1003900, MD14G1002700, MD15G1297000

MapMan bin: Nutrient uptake > sulfur assimilation > sulfate assimilation > adenosine phosphosulfate kinase (APK)
Identifier: 25.2.1.2
Parent bin: Nutrient uptake > sulfur assimilation > sulfate assimilation
